Biosynthesis of unsaturated fatty acids - Marinovum algicola
KEGG pathway malg01040
Organism: Marinovum algicola (Prokaryotes > Bacteria > Alphaproteobacteria > Marinovum)
Derived from the reference map by orthology, which does not show that the pathway is active here.
Class: Metabolism > Lipid metabolism

Reactions:
- Palmitoyl-CoA => Hexadecanoic acid. Palmitoyl-CoA + H2O <=> CoA + Hexadecanoic acid (R01274, EC 3.1.2.2, 3.1.2.-). Catalysed by acyl-CoA thioesterase I: MALG_02705; acyl-CoA thioesterase: MALG_02696.
